paspaline biosynthesis in Penicillium steckii
Subsystem of Psteckii (Penicillium-GEMs), a genome-scale metabolic model of Penicillium steckii. It holds 3 reactions and 2 genes.
The model file names no subsystems; reactions are grouped by the subsystem or pathway that their identifiers have in BiGG, VMH, KEGG or MetaCyc, so a group may be only a fragment of its pathway.

reaction | equation | compartment | EC | gene rule | PMID
RXN-15494: no name ENZRXN-22754 | geranylgeranyl diphosphate + (1S,2R)-1-C-(indol-3-yl)glycerol 3-phosphate → D-glyceraldehyde 3-phosphate + diphosphate + 3-geranylgeranylindole | CCO-CYTOSOL | - | PENSP13T00000008159 | -
RXN-15495: no name ENZRXN-22755 | oxygen + H+ + 3-geranylgeranylindole + NADPH → 10,11-epoxy-3-geranylgeranylindole + H2O + NADP+ | CCO-CYTOSOL | - | PENSP13T00000004611 | -
RXN-15496: no name ENZRXN-22756 | NADPH + H+ + emindole-SB + oxygen → NADP+ + 14,15-epoxyemindole-SB + H2O | CCO-CYTOSOL | - | PENSP13T00000004611 | -